Ubiquinone biosynthesis in Sedimenticola thiotaurini SIP-G1

Genome GCF_001007875.1 (Gammaproteobacteria); 7 of 9 orthologous groups present.

- UbiC, Chorismate lyase (COG3161; EC 4.1.3.40): AAY24_RS10405 (WP_046859631.1, 187 aa)
- UbiA, 4-hydroxybenzoate polyprenyltransferase (COG0382; EC 2.5.1.39): AAY24_RS10400 (WP_046859630.1, 301 aa)
- UbiD, 3-polyprenyl-4-hydroxybenzoate decarboxylase catalytic subunit (COG0043; EC 4.1.1.98): AAY24_RS12595 (WP_046859979.1, 492 aa)
- UbiX, 3-polyprenyl-4-hydroxybenzoate decarboxylase partner subunit (COG0163; EC 2.5.1.129): AAY24_RS11050 (WP_046859725.1, 209 aa)
- UbiH, 2-polyprenyl-6-methoxyphenol hydroxylase (COG0654; EC 1.14.13.240): AAY24_RS02130 (WP_046858282.1, 400 aa), AAY24_RS02880 (WP_046858403.1, 556 aa)
- AarF, Probable protein kinase of UbiI (COG0661): AAY24_RS12740 (WP_046860005.1, 551 aa)
- UbiG, 2-polyprenyl-6-hydroxyphenol methylase (COG2227; EC 2.1.1.222): AAY24_RS04320 (WP_046858646.1, 252 aa), AAY24_RS04615 (WP_046858697.1, 238 aa), AAY24_RS05810 (WP_234422253.1, 208 aa)
Not found in this genome: COQ7 (COG2941), COQ4 (COG5031)
